Valine, leucine and isoleucine degradation in Pseudactinobacillus ducreyi
Subsystem of 730.57 (emmamglass/PATHGENN), a genome-scale metabolic model of Pseudactinobacillus ducreyi. It holds 7 reactions and 2 genes.
The model file names no subsystems; reactions are grouped by the subsystem or pathway that their identifiers have in BiGG, VMH, KEGG or MetaCyc, so a group may be only a fragment of its pathway.
Identifiers like dex:HWD60_13890 are KEGG genes, often of other species, which seem to stand in for this genome's matching genes.

reaction | equation | compartment | EC | gene rule | PMID
rxn02949_c: (S)-3-Hydroxyisobutyryl-CoA hydro-lyase | Methacrylyl-CoA + H2O <-> (S)-3-Hydroxyisobutyryl-CoA | cytosol | 4.2.1.17 | dex:HWD60_13890 | -
rxn35541_c: Enoyl-Coa Hydratase, 3-Hydroxyisovaleryl-Coa Forming | Dimethylacryloyl-CoA + H2O <-> 3-Hydroxyisovaleryl-CoA | cytosol | 4.2.1.17 | dex:HWD60_13890 | -
rxn37861_c: Unsaturated Acyl-Coa Hydratase | 2-methyl-3-hydroxy-butyryl-CoA <-> Tiglyl-CoA + H2O | cytosol | 4.2.1.17 | dex:HWD60_13890 | -
rxn35554_c: 3-methyl-2-oxobutanoate dehydrogenase, 4-Methyl-2-oxopentanoate transforming | TPP + 4MOP + H+ <-> 3-Methyl-1-hydroxybutyl-TPP + CO2 | cytosol | 1.2.4.4 | sta:STHERM_c19760 | -
rxn35553_c: 3-methyl-2-oxobutanoate dehydrogenase, 3-Methyl-2-oxopentanoate transforming | 3MOP + TPP + H+ <-> 2-Methyl-1-hydroxybutyl-TPP + CO2 | cytosol | 1.2.4.4 | sta:STHERM_c19760 | -
rxn35551_c: 3-methyl-2-oxobutanoate dehydrogenase, 2-Methyl-1-hydroxypropyl-ThPP transforming | 2-Methyl-1-hydroxypropyl-TPP + Lipoamide <-> TPP + S-(2-Methylpropionyl)-dihydrolipoamide | cytosol | 1.2.4.4 | sta:STHERM_c19760 | -
rxn35549_c: 3-methyl-2-oxobutanoate dehydrogenase | TPP + H+ + 3-Methyl-2-oxobutanoate <-> CO2 + 2-Methyl-1-hydroxypropyl-TPP | cytosol | 1.2.4.4 | sta:STHERM_c19760 | -

Genes: sta:STHERM_c19760, dex:HWD60_13890